Organism: Panicum hallii
Source: MapMan bin assignment (PLAZA 5.0)

Genes assigned to this bin (1):
- Pahal.5G010700

MapMan bin: Coenzyme metabolism > chlorophyll metabolism > chlorophyll biosynthesis > chlorophyllide a oxygenase (CAO)
Identifier: 7.13.1.6
Parent bin: Coenzyme metabolism > chlorophyll metabolism > chlorophyll biosynthesis
